Organism: alpha proteobacterium IMCC14465. Proteins placed by automatic annotation (unreviewed entries).

Sub-pathway: D-alanine from L-alanine
Step 1 of 1: alanine racemase (EC 5.1.1.1). Genes: IMCC14465_02660 (J9DXU6)
  L-alanine = D-alanine [RHEA:20249]

Pathway: D-alanine biosynthesis (amino-acid biosynthesis) in alpha proteobacterium IMCC14465.
